S-adenosylmethioninamine biosynthesis in Clostridium tyrobutyricum DIVETGP

Class: Amine and polyamine biosynthesis. Proteins placed by automatic annotation (unreviewed entries).

Sub-pathway: S-adenosylmethioninamine from S-adenosyl-L-methionine
Step 1 of 1: adenosylmethionine decarboxylase (EC 4.1.1.50). Genes: speD (CTDIVETGP_0462, W6NEE4)
  S-adenosyl-L-methionine + H(+) = S-adenosyl 3-(methylsulfanyl)propylamine + CO2 [RHEA:15981]
